Organism: Aegilops tauschii
Source: MapMan bin assignment (PLAZA 5.0)

Genes assigned to this bin (1):
- AET1Gv20529100

MapMan bin: Cell cycle organisation > organelle division > plastid division > peptidoglycan system > UDP-N-acetylmuramic acid pentapeptide formation > enzyme MurE
Identifier: 13.6.1.8.2.3
Parent bin: Cell cycle organisation > organelle division > plastid division > peptidoglycan system > UDP-N-acetylmuramic acid pentapeptide formation
